Transport, Outer Membrane in Actinopolymorpha singaporensis DSM 22024
Subsystem of EMBL GEMs Actinopolymorpha singaporensis DSM 22024, a genome-scale metabolic model of Actinopolymorpha singaporensis DSM 22024. It holds 7 reactions and 1 gene.
The model file names no subsystems; reactions are grouped by the subsystem or pathway that their identifiers have in BiGG, VMH, KEGG or MetaCyc, so a group may be only a fragment of its pathway.

1. Ketogluconate transport via diffusion  extracellular to periplasm
   2-Dehydro-D-gluconate [extracellular space] ⇌ 2-Dehydro-D-gluconate [periplasm]

2. Arsenate transporter (extracellular to periplasm)
   Arsenate [extracellular space] ⇌ Arsenate [periplasm]

3. Benzyl alcohol transport via diffusion (extraorganism to periplasm)
   Benzyl alcohol [periplasm] ⇌ Benzyl alcohol [extracellular space]

4. Fe-enterobactin transport via ton system (extracellular)
   Fe-enterobactin [extracellular space] + H+ [periplasm] → H+ [cytosol] + Fe-enterobactin [periplasm]

5. 4-hydroxyphenylacetate transport via diffusion (extracellular to periplasm)
   4-Hydroxyphenylacetate [extracellular space] ⇌ 4-Hydroxyphenylacetate [periplasm]
   Genes: WP_092650656.1

6. Protoheme transport irreversible out via diffusion (periplasm to extracellular)
   Protoheme [periplasm] → Protoheme [extracellular space]

7. Vanillin transport via diffusion  extracellular to periplasm
   Vanillin [extracellular space] ⇌ Vanillin [periplasm]